Organism: Sphaerosporella brunnea. Proteins placed by automatic annotation (unreviewed entries).

Member: glutamate synthase (NADH) (EC 1.4.1.14). Genes: FN846DRAFT_397051 (A0A5J5F535)
  2 L-glutamate + NAD(+) = L-glutamine + 2-oxoglutarate + NADH + H(+) [RHEA:13753]

Pathway: nitrogen metabolism (energy metabolism) in Sphaerosporella brunnea.
